Pathway: Styrene degradation - Amycolatopsis mongoliensis
KEGG pathway amog00643
Organism: Amycolatopsis mongoliensis (Prokaryotes > Bacteria > Actinomycetota > Amycolatopsis)
Genes are placed on KEGG's reference pathway by orthology. The organism may not use every step.
Class: Metabolism > Xenobiotics biodegradation and metabolism

Reactions
  Homogentisate => 4-Maleylacetoacetate. Homogentisate + Oxygen <=> 4-Maleylacetoacetate (R02519, EC 1.13.11.5). Catalysed by homogentisate 1,2-dioxygenase: QRX60_10660.
  4-Fumarylacetoacetate => Fumarate + Acetoacetate. Acetoacetate + Fumarate <=> 4-Fumarylacetoacetate + H2O (R01364, EC 3.7.1.2). Catalysed by fumarylacetoacetase: fahA (QRX60_33310), fahA (QRX60_48045).
  Acrylic acid => Propenoyl-CoA. Acetyl-CoA + Acrylic acid <=> Acetate + Propenoyl-CoA (R05509, EC 2.8.3.12). Catalysed by glutaconate CoA-transferase, subunit A: QRX60_01420; glutaconate CoA-transferase, subunit B: QRX60_01415.
  Acrylamide => Acrylic acid. Acrylic acid + Ammonia <=> Acrylamide + H2O (R05551, EC 3.5.1.4). Catalysed by amidase: QRX60_05170, QRX60_09205, QRX60_18775, QRX60_30635, QRX60_33070, QRX60_42365, QRX60_45880.
  3-Vinylcatechol => 2-Hydroxy-6-oxoocta-2,4,7-trienoate. 3-Vinylcatechol + Oxygen <=> 2-Hydroxy-6-oxoocta-2,4,7-trienoate (R05404, EC 1.13.11.2). Catalysed by catechol 2,3-dioxygenase: QRX60_28960.
  Phenylacetaldehyde => Phenylacetic acid. Phenylacetaldehyde + NAD+ + H2O <=> Phenylacetic acid + NADH + H+ (R02536, EC 1.2.1.39). Catalysed by phenylacetaldehyde dehydrogenase: QRX60_44960.
  2-Phenylacetamide => Phenylacetic acid. 2-Phenylacetamide + H2O <=> Phenylacetic acid + Ammonia (R02540, EC 3.5.1.4). Catalysed by amidase: QRX60_05170, QRX60_09205, QRX60_18775, QRX60_30635, QRX60_33070, QRX60_42365, QRX60_45880.
